A KEGG organism pathway
Organism: Shewanella oncorhynchi (Prokaryotes > Bacteria > other Gammaproteobacteria > Shewanella)
The steps and any description are KEGG's general ones. This genome's genes are matched to them by orthology.

[Reaction sequence 1]
Step 1: Pyruvate + Thiamin diphosphate => 2-(alpha-Hydroxyethyl)thiamine diphosphate. Pyruvate + Thiamin diphosphate <=> 2-(alpha-Hydroxyethyl)thiamine diphosphate + CO2 (R00014, EC 1.2.4.1). Catalysed by pyruvate dehydrogenase E1 component: aceE (RA178_19810).
Step 2: 2-(alpha-Hydroxyethyl)thiamine diphosphate + Enzyme N6-(lipoyl)lysine <=> [Dihydrolipoyllysine-residue acetyltransferase] S-acetyldihydrolipoyllysine + Thiamin diphosphate (R03270, EC 1.2.4.1). Catalysed by pyruvate dehydrogenase E1 component: aceE.
Step 3: [Dihydrolipoyllysine-residue acetyltransferase] S-acetyldihydrolipoyllysine <=> Acetyl-CoA + Enzyme N6-(dihydrolipoyl)lysine. Acetyl-CoA + Enzyme N6-(dihydrolipoyl)lysine <=> CoA + [Dihydrolipoyllysine-residue acetyltransferase] S-acetyldihydrolipoyllysine (R02569, EC 2.3.1.12). Catalysed by pyruvate dehydrogenase E2 component (dihydrolipoyllysine-residue acetyltransferase): aceF (RA178_19805).
  Alternative to steps 1-3: Pyruvate => Acetyl-CoA. Pyruvate + CoA + NAD+ <=> Acetyl-CoA + CO2 + NADH + H+ (R00209, EC 1.2.1.104). Catalysed by pyruvate dehydrogenase E1 component: aceE; dihydrolipoyl dehydrogenase: lpdA (RA178_19800); pyruvate dehydrogenase E2 component (dihydrolipoyllysine-residue acetyltransferase): aceF.
Step 4: Enzyme N6-(dihydrolipoyl)lysine <=> Enzyme N6-(lipoyl)lysine. Enzyme N6-(dihydrolipoyl)lysine + NAD+ <=> Enzyme N6-(lipoyl)lysine + NADH + H+ (R07618, EC 1.8.1.4). Catalysed by dihydrolipoyl dehydrogenase: lpdA.

[Reaction sequence 2]
Step 1: Acetyl-CoA <=> Acetyl phosphate. Acetyl-CoA + Orthophosphate <=> CoA + Acetyl phosphate (R00230, EC 2.3.1.8). Catalysed by phosphate acetyltransferase: pta (RA178_08565).
Step 2: Acetyl phosphate <=> Acetate. ATP + Acetate <=> ADP + Acetyl phosphate (R00315, EC 2.7.2.1). Catalysed by acetate kinase: ackA (RA178_08570).

[Reaction sequence 3]
Step 1: Phosphoenolpyruvate + CO2 => Oxaloacetate. Orthophosphate + Oxaloacetate <=> H2O + Phosphoenolpyruvate + CO2 (R00345, EC 4.1.1.31). Catalysed by phosphoenolpyruvate carboxylase: ppc (RA178_20825).
Step 2: Oxaloacetate <=> (S)-Malate. (S)-Malate + NAD+ <=> Oxaloacetate + NADH + H+ (R00342, EC 1.1.1.37). Catalysed by malate dehydrogenase: mdh (RA178_18595).

[Further reactions]
  (S)-Malate <=> Pyruvate + CO2. (S)-Malate + NADP+ <=> Pyruvate + CO2 + NADPH + H+ (R00216, EC 1.1.1.40). Catalysed by malate dehydrogenase (oxaloacetate-decarboxylating)(NADP+): RA178_02600.
  Pyruvate <=> Phosphoenolpyruvate. ATP + Pyruvate + H2O <=> AMP + Phosphoenolpyruvate + Orthophosphate (R00199, EC 2.7.9.2). Catalysed by pyruvate, water dikinase: ppsA (RA178_10085).
  Phosphoenolpyruvate => Pyruvate. ATP + Pyruvate <=> ADP + Phosphoenolpyruvate (R00200, EC 2.7.1.40). Catalysed by pyruvate kinase: pyk (RA178_11860).
  Acetyl phosphate => Acetate. Acetyl phosphate + H2O <=> Acetate + Orthophosphate (R00317, EC 3.6.1.7). Catalysed by acylphosphatase: RA178_10465.
  Acetyl-CoA + Formate <=> Pyruvate. Acetyl-CoA + Formate <=> CoA + Pyruvate (R00212, EC 2.3.1.54). Catalysed by formate C-acetyltransferase: pflB (RA178_08585).
  Acetate <=> Acetyl adenylate. ATP + Acetate <=> Diphosphate + Acetyl adenylate (R00316, EC 6.2.1.1). Catalysed by acetyl-CoA synthetase: acs (RA178_13640).
  Acetyl adenylate <=> Acetyl-CoA. Acetyl adenylate + CoA <=> AMP + Acetyl-CoA (R00236, EC 6.2.1.1). Catalysed by acetyl-CoA synthetase: acs.
  Acetyl-CoA => Acetoacetyl-CoA. 2 Acetyl-CoA <=> CoA + Acetoacetyl-CoA (R00238, EC 2.3.1.9). Catalysed by acetyl-CoA C-acetyltransferase: RA178_14920.
  Acetyl-CoA => (S)-Malate. (S)-Malate + CoA <=> Acetyl-CoA + H2O + Glyoxylate (R00472, EC 2.3.3.9). Catalysed by malate synthase: aceB (RA178_15840).
  (S)-Malate <=> Pyruvate. (S)-Malate + NAD+ <=> Pyruvate + CO2 + NADH + H+ (R00214, EC 1.1.1.38). Catalysed by malate dehydrogenase (oxaloacetate-decarboxylating): RA178_18330.
  Acetyl-CoA => Malonyl-CoA. ATP + Acetyl-CoA + HCO3- <=> ADP + Orthophosphate + Malonyl-CoA (R00742, EC 6.4.1.2). Catalysed by acetyl-CoA carboxylase biotin carboxyl carrier protein: accB (RA178_19420).
  Acetyl-CoA => alpha-Isopropylmalate. alpha-Isopropylmalate + CoA <=> Acetyl-CoA + 3-Methyl-2-oxobutanoic acid + H2O (R01213, EC 2.3.3.13). Catalysed by 2-isopropylmalate synthase: leuA (RA178_02095).
  (R)-Lactate => Pyruvate. (R)-Lactate + Acceptor <=> Pyruvate + Reduced acceptor (R00297, EC 1.1.99.6). Catalysed by D-lactate dehydrogenase: RA178_15670.
  (R)-Lactate <=> Pyruvate. (R)-Lactate + NAD+ <=> Pyruvate + NADH + H+ (R00704, EC 1.1.1.28). Catalysed by D-lactate dehydrogenase: RA178_17685.
  Oxaloacetate <=> Phosphoenolpyruvate. ATP + Oxaloacetate <=> ADP + Phosphoenolpyruvate + CO2 (R00341, EC 4.1.1.49). Catalysed by phosphoenolpyruvate carboxykinase (ATP): RA178_00770.
  Phosphoenolpyruvate => Pyruvate. Nucleoside triphosphate + Pyruvate <=> NDP + Phosphoenolpyruvate (R02320, EC 2.7.1.40). Catalysed by pyruvate kinase: pyk.
  Oxaloacetate => Pyruvate. Oxaloacetate + 2 Sodium cation <=> Pyruvate + CO2 + 2 Sodium cation (R12212, EC 7.2.4.2). Catalysed by oxaloacetate decarboxylase (Na+ extruding) subunit alpha: oadA (RA178_16835); oxaloacetate decarboxylase (Na+ extruding) subunit gamma: RA178_16840; carboxybiotin decarboxylase: RA178_16830.
  (S)-Malate <=> Fumarate. (S)-Malate <=> Fumarate + H2O (R01082, EC 4.2.1.2). Catalysed by fumarate hydratase, class I: RA178_12605; fumarate hydratase, class II: fumC (RA178_02805).
  Fumarate => Succinate. Quinone + Succinate <=> Hydroquinone + Fumarate (R02164, EC 1.3.5.1). Catalysed by succinate dehydrogenase flavoprotein subunit: RA178_03020, RA178_19935; succinate dehydrogenase iron-sulfur subunit: RA178_03015, RA178_19930; succinate dehydrogenase subunit C: RA178_03025, RA178_19940, RA178_19945.
  Fumarate => Succinate. Succinate + 2 Ferricytochrome c <=> Fumarate + 2 Ferrocytochrome c (R13137, EC 1.3.2.4). Catalysed by fumarate reductase (cytochrome): fccA (RA178_17680).
  Acetaldehyde <=> Acetyl-CoA. Acetaldehyde + CoA + NAD+ <=> Acetyl-CoA + NADH + H+ (R00228, EC 1.2.1.10). Catalysed by acetaldehyde dehydrogenase / alcohol dehydrogenase: adhE (RA178_12585).
  Acetaldehyde <=> Acetate. Acetaldehyde + NADP+ + H2O <=> Acetate + NADPH + H+ (R00711, EC 1.2.1.-). Catalysed by aldehyde dehydrogenase: RA178_01365.
  Ethanol <=> Acetaldehyde. Ethanol + NAD+ <=> Acetaldehyde + NADH + H+ (R00754, EC 1.1.1.1). Catalysed by S-(hydroxymethyl)glutathione dehydrogenase / alcohol dehydrogenase: RA178_10780; acetaldehyde dehydrogenase / alcohol dehydrogenase: adhE; alcohol dehydrogenase: yiaY (RA178_15815).
  (R)-S-Lactoylglutathione => (R)-Lactate. (R)-S-Lactoylglutathione + H2O <=> Glutathione + (R)-Lactate (R01736, EC 3.1.2.6). Catalysed by hydroxyacylglutathione hydrolase: RA178_08330, gloB (RA178_12465).
  (R)-S-Lactoylglutathione <=> Methylglyoxal. (R)-S-Lactoylglutathione <=> Glutathione + Methylglyoxal (R02530, EC 4.4.1.5). Catalysed by lactoylglutathione lyase: gloA (RA178_12020).

This pathway is Pyruvate metabolism - Shewanella oncorhynchi.
KEGG pathway sog00620
Class: Metabolism > Carbohydrate metabolism

[Modules complete in this genome]
  Phosphate acetyltransferase-acetate kinase pathway, acetyl-CoA => acetate (M00579)
  CAM (Crassulacean acid metabolism), dark (M00168)
  Pyruvate oxidation, pyruvate => acetyl-CoA (M00307)
